AGORA2 Propionibacterium freudenreichii ERR2221306: Tryptophan metabolism
Organism: Propionibacterium freudenreichii ERR2221306
9 reactions and 7 genes.
Reactions are grouped by the subsystem they have in other AGORA2 strains.

1. Acetyl Coenzyme A C-Acetyltransferase (ACACT1r), EC 2.3.1.9
   2 Acetyl-CoA ⇌ Acetoacetyl-CoA + Coenzyme A  (cytoplasm)
   Genes: ERR2221306.contigs.RAST.CDS.1429 or ERR2221306.contigs.RAST.CDS.1429
   Rhea 21039; KEGG R00238; MetaNetX MNXR95194

2. anthranilate synthase (ANS), EC 4.1.3.27
   chorismate + L-glutamine → anthranilate + L-glutamate + proton + Pyruvate  (cytoplasm)
   Genes: ERR2221306.contigs.RAST.CDS.662 and ERR2221306.contigs.RAST.CDS.2264
   MetaNetX MNXR32743

3. anthranilate phosphoribosyltransferase (ANPRT), EC 2.4.2.18
   anthranilate + 5-Phospho-alpha-D-ribose 1-diphosphate → Diphosphate + N-(5-Phospho-D-ribosyl)anthranilate  (cytoplasm)
   Genes: ERR2221306.contigs.RAST.CDS.1825
   MetaNetX MNXR68365

4. phosphoribosylanthranilate isomerase (PRAI), EC 5.3.1.24
   N-(5-Phospho-D-ribosyl)anthranilate ⇌ 1-(2-Carboxyphenylamino)-1-deoxy-D-ribulose 5-phosphate  (cytoplasm)
   MetaNetX MNXR4422

5. indole-3-glycerol-phosphate synthase (IGPS), EC 4.1.1.48
   1-(2-Carboxyphenylamino)-1-deoxy-D-ribulose 5-phosphate + proton → C-(3-Indolyl)-glycerol 3-phosphate + Carbon dioxide + Water  (cytoplasm)
   Genes: ERR2221306.contigs.RAST.CDS.2265
   MetaNetX MNXR3091

6. tryptophan synthase (indoleglycerol phosphate) (TRPS1), EC 4.2.1.20
   C-(3-Indolyl)-glycerol 3-phosphate + L-serine → Glyceraldehyde 3-phosphate + Water + L-tryptophan  (cytoplasm)
   Genes: ERR2221306.contigs.RAST.CDS.2266 and ERR2221306.contigs.RAST.CDS.2267
   MetaNetX MNXR7565

7. (1S,2R)-1-C-(indol-3-yl)glycerol 3-phosphate (TRPS3r), EC 4.2.1.20
   C-(3-Indolyl)-glycerol 3-phosphate ⇌ Glyceraldehyde 3-phosphate + Indole  (cytoplasm)
   Genes: ERR2221306.contigs.RAST.CDS.2267 and ERR2221306.contigs.RAST.CDS.2266
   MetaNetX MNXR9546

8. tryptophan synthase (indole) (TRPS2), EC 4.2.1.122, 4.2.1.20
   Indole + L-serine → Water + L-tryptophan  (cytoplasm)
   Genes: ERR2221306.contigs.RAST.CDS.2266 and ERR2221306.contigs.RAST.CDS.2267

9. anthranilate synthase 2 (ANS2), EC 4.1.3.27
   chorismate + Ammonium → anthranilate + Water + proton + Pyruvate  (cytoplasm)
   Genes: ERR2221306.contigs.RAST.CDS.2264 and ERR2221306.contigs.RAST.CDS.662
   MetaNetX MNXR81688

Genes: ERR2221306.contigs.RAST.CDS.1429, ERR2221306.contigs.RAST.CDS.1825, ERR2221306.contigs.RAST.CDS.662, ERR2221306.contigs.RAST.CDS.2264, ERR2221306.contigs.RAST.CDS.2265, ERR2221306.contigs.RAST.CDS.2266, ERR2221306.contigs.RAST.CDS.2267